Organism: Xenorhabdus stockiae. Proteins placed by automatic annotation (unreviewed entries).

Sub-pathway: betaine from betaine aldehyde
Step 1 of 1: betaine-aldehyde dehydrogenase (EC 1.2.1.8); choline dehydrogenase (EC 1.1.99.1). Genes: betA (Xsto_02777, A0A2D0KMH1)
  betaine aldehyde + NAD(+) + H2O = glycine betaine + NADH + 2 H(+) [RHEA:15305]
  choline + A = betaine aldehyde + AH2 [RHEA:17433]
Step 1 of 1: betaine-aldehyde dehydrogenase (EC 1.2.1.8). Genes: betB (Xsto_02778, A0A2D0KMG8)
  betaine aldehyde + NAD(+) + H2O = glycine betaine + NADH + 2 H(+) [RHEA:15305]
  betaine aldehyde + NADP(+) + H2O = glycine betaine + NADPH + 2 H(+) [RHEA:30067]

Not placed at a step:
Other members. Genes: betI (Xsto_02779, A0A2D0KMV4)

Pathway: betaine biosynthesis via choline pathway (amine and polyamine biosynthesis) in Xenorhabdus stockiae.
